Organism: Triticum turgidum
Source: MapMan bin assignment (PLAZA 5.0)

Genes assigned to this bin (24):
TRITD3Bv1G112470 TRITD2Av1G268970 TRITD3Bv1G142760 TRITD6Bv1G067950 TRITD7Av1G006420 TRITD6Av1G226740 TRITD7Bv1G018030 TRITD3Bv1G172240 TRITD7Av1G277270 TRITD5Av1G236990 TRITD3Av1G189130 TRITD5Av1G246700 TRITD3Av1G164400 TRITD4Bv1G183110 TRITD4Av1G256780 TRITD2Av1G288690 TRITD2Bv1G257450 TRITD3Bv1G111970 TRITD3Av1G123780 TRITD6Bv1G227660 TRITD3Av1G114370 TRITD6Av1G059170 TRITD7Av1G044520 TRITD4Bv1G196060

MapMan bin: Cell wall organisation > callose > callose synthase
Identifier: 21.7.1
Parent bin: Cell wall organisation > callose
